# Focal adhesion - Notechis scutatus (mainland tiger snake)
KEGG pathway nss04510
Organism: Notechis scutatus (mainland tiger snake) (Eukaryotes > Animals > Reptiles > Squamata)
The steps and any description are KEGG's general ones. This genome's genes are matched to them by orthology.
Class: Cellular Processes > Cellular community - eukaryotes

## Interactions and regulation (reference wiring, genes placed by orthology)
* VWF group (VWF, THBS1, THBS2, THBS4, COMP, THBS3, LAMC1, LAMB1, LAMA2, LAMA1, FN1, COL1A1, COL1A2, COL2A1, COL4A4, COL4A3, COL4A5, COL4A6, COL4A1, COL4A2, COL6A3, COL6A1, COL6A2, COL6A6, COL9A1, COL9A2, COL9A3, LAMA5, LAMA3, LAMA4, LAMB2, LAMB3, LAMB4, LAMC2, LAMC3, CHAD, RELN, VTN, TNN, TNR, TNC, TNXB, IBSP, 113421963 [LAMB2]) activates the complex of ITGB1 group (ITGB1, ITGB3, ITGB4, ITGB5, ITGB6, ITGB8, 113416559 [ITGB6]) + ITGA2B group (ITGA2B, ITGA1, ITGA2, ITGA3, ITGA4, ITGA5, ITGA6, ITGAV, ITGA7, ITGA8, ITGA9, ITGA10, ITGA11).
* FLNA/FLNB binds the complex of ITGB1 group + ITGA2B group.
* ZYX binds ACTN1/ACTN4 and ACTG1/113429080 [ACTB_G1]/113431096 [ACTB_G1].
* ACTN1/ACTN4 binds the complex of ITGB1 group + ITGA2B group.
* VASP binds the complex of ITGB1 group + ITGA2B group and ACTG1/113429080 [ACTB_G1]/113431096 [ACTB_G1].
* EMP2 binds ITGB1 group.
* ITGB1 group binds CAV1 group (CAV1, CAV2, 113417705 [CAV2], 113417704 [CAV3]) and PRKCA/PRKCB/PRKCG.
* ITGB1 group activates SRC and PTK2.
* CAV1 group activates FYN.
* FYN activates SHC2/SHC3/SHC4 by phosphorylation.
* SHC2/SHC3/SHC4 activates GRB2.
* GRB2 activates SOS2/SOS1.
* SOS2/SOS1 activates HRAS.
* HRAS activates PIK3CB group (PIK3CB, PIK3CA, PIK3CD, PIK3R3, PIK3R1, PIK3R2) and RAF1.
* PIK3CB group is linked to ILK, PDPK1, AKT3/AKT1/AKT2 and VAV3/VAV1/VAV2 via Phosphatidylinositol-3,4,5-trisphosphate.
* PDPK1 phosphorylates AKT3/AKT1/AKT2.
* AKT3/AKT1/AKT2 inhibits GSK3B by phosphorylation.
* GSK3B inhibits CTNNB1/113428029 [CTNNB1] by phosphorylation.
* CTNNB1/113428029 [CTNNB1] induces expression of CCND1/CCND3.
* ILK binds PXN.
* ILK phosphorylates AKT3/AKT1/AKT2.
* PXN binds the complex of ITGB1 group + ITGA2B group, VCL and PARVA/PARVB.
* PXN acts indirectly on ACTG1/113429080 [ACTB_G1]/113431096 [ACTB_G1].
* PARVA/PARVB binds the complex of ITGB1 group + ITGA2B group, ILK and ACTG1/113429080 [ACTB_G1]/113431096 [ACTB_G1].
* VCL binds ACTN1/ACTN4, TLN2/TLN1 and ACTG1/113429080 [ACTB_G1]/113431096 [ACTB_G1].
* TLN2/TLN1 binds the complex of ITGB1 group + ITGA2B group.
* VAV3/VAV1/VAV2 activates RAC1 group (RAC1, RAC2, RAC3, 113432389 [RAC1]).
* RAC1 group activates PAK2 group (PAK2, PAK3, PAK4, PAK5, PAK6).
* RAC1 group acts indirectly on MAPK10/MAPK9/MAPK8 (phosphorylation).
* RAC1 group indirectly activates ACTG1/113429080 [ACTB_G1]/113431096 [ACTB_G1].
* PAK2 group phosphorylates RAF1 and MAP2K1.
* PAK2 group inhibits MYLK/MYLK3/MYLK4 by phosphorylation.
* MYLK/MYLK3/MYLK4 activates MYL2 group (MYL2, MYL5, MYL7, MYL9, MYL10, MYL11, 113414819 [MYL12], 113426695 [MYLPF]) by phosphorylation.
* MYL2 group activates ACTG1/113429080 [ACTB_G1]/113431096 [ACTB_G1].
* RAF1 phosphorylates MAP2K1.
* RAF1 inhibits BAD by phosphorylation.
* MAP2K1 phosphorylates MAPK1/113421765 [ERK].
* MAP2K1 inhibits BAD by phosphorylation.
* MAPK1/113421765 [ERK] phosphorylates ELK1 and BCL2.
* ELK1 induces expression of CCND1/CCND3 and XIAP/113417299 [BIRC2_3].
* MAPK10/MAPK9/MAPK8 phosphorylates JUN.
* JUN induces expression of CCND1/CCND3.
* PRKCA/PRKCB/PRKCG activates PTK2 by phosphorylation.
* PTK2 activates PIK3CB group and GRB2.
* PTK2 phosphorylates SRC, RASGRF1 and BCAR1.
* PTK2 activates SHC2/SHC3/SHC4 and PXN by phosphorylation.
* PTK2 acts indirectly on CAPN2.
* RASGRF1 activates RHOA/113422967 [RHOA].
* RHOA/113422967 [RHOA] activates DIAPH1, ROCK1/ROCK2 and PIP5K1B/PIP5K1A/PIP5K1C.
* ROCK1/ROCK2 phosphorylates MYL2 group.
* ROCK1/ROCK2 inhibits PPP1CA group (PPP1CA, PPP1CB, PPP1CC, PPP1R12A, PPP1R12B, PPP1R12C) by phosphorylation.
* PPP1CA group inhibits MYL2 group by dephosphorylation.
* DIAPH1 acts indirectly on ACTG1/113429080 [ACTB_G1]/113431096 [ACTB_G1].
* PIP5K1B/PIP5K1A/PIP5K1C is linked to VCL and ACTG1/113429080 [ACTB_G1]/113431096 [ACTB_G1] via 1-Phosphatidyl-D-myo-inositol 4,5-bisphosphate.
* SRC phosphorylates ARHGAP35/ARHGAP5.
* ARHGAP35/ARHGAP5 inhibits RHOA/113422967 [RHOA].
* CAPN2 inhibits TLN2/TLN1.
* BCAR1 activates CRKL/CRK/113421719 [CRK].
* CRKL/CRK/113421719 [CRK] activates PXN.
* PTEN inhibits PTK2 by dephosphorylation.
* PTEN inhibits Phosphatidylinositol-3,4,5-trisphosphate by dephosphorylation.
* Phosphatidylinositol-3,4,5-trisphosphate activates ILK, PDPK1 and AKT3/AKT1/AKT2.
* CDC42 activates PAK2 group.
* CDC42 indirectly activates ACTG1/113429080 [ACTB_G1]/113431096 [ACTB_G1] and RAC1 group.
* RAP1A/RAP1B activates MAPK10/MAPK9/MAPK8 and BRAF.
* BRAF phosphorylates MAP2K1.
* EGF group (EGF, PDGFA, PDGFB, VEGFA, VEGFB, PGF, VEGFC, PDGFD, PDGFC, IGF1, HGF) activates EGFR group (EGFR, PDGFRA, ERBB2, IGF1R, PDGFRB, FLT1, FLT4, KDR, MET, 113419295 [FLT1]).
* EGFR group activates SHC2/SHC3/SHC4, PTK2 and PIK3CB group.
* EMP1 binds EGFR group.

## Genes
* PIP5K1B (113417210): phosphatidylinositol 4-phosphate 5-kinase type-1 beta [K00889; EC 2.7.1.68]
* PIP5K1A (113424333): putative PIP5K1A and PSMD4-like protein [K00889; EC 2.7.1.68]
* PIP5K1C (113425597): phosphatidylinositol 4-phosphate 5-kinase type-1 gamma [K00889; EC 2.7.1.68]
* MYLK (113410684): myosin light chain kinase, smooth muscle [K00907; EC 2.7.11.18]
* MYLK3 (113417534): myosin light chain kinase 3 [K00907; EC 2.7.11.18]
* MYLK4 (113417985): myosin light chain kinase family member 4 [K00907; EC 2.7.11.18]
* PIK3CB (113409751): phosphatidylinositol 4,5-bisphosphate 3-kinase catalytic subunit beta isoform [K00922; EC 2.7.1.153]
* PIK3CA (113411541): phosphatidylinositol 4,5-bisphosphate 3-kinase catalytic subunit alpha isoform [K00922; EC 2.7.1.153]
* PIK3CD (113424646): phosphatidylinositol 4,5-bisphosphate 3-kinase catalytic subunit delta isoform [K00922; EC 2.7.1.153]
* PTEN (113424879): phosphatidylinositol 3,4,5-trisphosphate 3-phosphatase and dual-specificity protein phosphatase PTEN [K01110; EC 3.1.3.16, 3.1.3.48, 3.1.3.67]
* CTNNB1 (113419194): catenin beta 1 [K02105]
* 113428029: catenin beta 1 [K02105]
* BAD (113429826): bcl2-associated agonist of cell death [K02158]
* BCL2 (113417136): apoptosis regulator Bcl-2 isoform X1 [K02161]
* PIK3R3 (113410978): phosphoinositide-3-kinase regulatory subunit alpha/beta/delta [K02649]
* PIK3R1 (113413935): phosphatidylinositol 3-kinase regulatory subunit alpha isoform X1 [K02649]
* PIK3R2 (113414090): phosphatidylinositol 3-kinase regulatory subunit beta [K02649]
* PRKCA (113419423): protein kinase C alpha type [K02677; EC 2.7.11.13]
* HRAS (113412507): GTPase HRas [K02833]
* GSK3B (113417236): glycogen synthase kinase-3 beta [K03083; EC 2.7.11.26]
* SOS2 (113414133): son of sevenless homolog 2 isoform X1 [K03099]
* SOS1 (113420311): son of sevenless homolog 1 [K03099]
* CAPN2 (113421716): calpain-2 catalytic subunit [K03853; EC 3.4.22.53]
* VWF (113419742): von Willebrand factor [K03900]
* RASGRF1 (113423340): ras-specific guanine nucleotide-releasing factor 1 isoform X1 [K04349]
* RAP1A (113417007): ras-related protein Rap-1A [K04353]
* EGF (113412783): pro-epidermal growth factor [K04357]
* PDGFA (113423617): platelet-derived growth factor subunit A [K04359]
* EGFR (113422095): epidermal growth factor receptor isoform X1 [K04361; EC 2.7.10.1]
* PDGFRA (113422760): platelet-derived growth factor receptor alpha [K04363; EC 2.7.10.1]
* GRB2 (113412064): growth factor receptor-bound protein 2 [K04364]
* BRAF (113432841): serine/threonine-protein kinase B-raf [K04365; EC 2.7.11.1]
* RAF1 (113418209): RAF proto-oncogene serine/threonine-protein kinase isoform X1 [K04366; EC 2.7.11.1]
* MAP2K1 (113415615): dual specificity mitogen-activated protein kinase kinase 1 [K04368; EC 2.7.12.2]
* 113421765: mitogen-activated protein kinase 1-like [K04371; EC 2.7.11.24]
* MAPK1 (113424609): mitogen-activated protein kinase 1 [K04371; EC 2.7.11.24]
* ELK1 (113422968): ETS domain-containing protein Elk-1 [K04375]
* RAC1 (113425273): ras-related C3 botulinum toxin substrate 1 [K04392]
* 113432389: Ras-related C3 botulinum toxin substrate 1 [K04392]
* CDC42 (113427574): cell division control protein 42 homolog [K04393]
* PAK2 (113429752): serine/threonine-protein kinase PAK 2 [K04410; EC 2.7.11.1]
* FLNA (113417708): filamin-A isoform X1 [K04437]
* 113421719: C-crk adapter molecule crk [K04438]
* CRKL (113422144): crk-like protein [K04438]
* CRK (113426559): adapter molecule crk [K04438]
* MAPK10 (113422608): mitogen-activated protein kinase 10 isoform X1 [K04440; EC 2.7.11.24]
* MAPK9 (113424757): mitogen-activated protein kinase 9 isoform X1 [K04440; EC 2.7.11.24]
* MAPK8 (113426188): mitogen-activated protein kinase 8 isoform X1 [K04440; EC 2.7.11.24]
* JUN (113411064): transcription factor AP-1 [K04448]
* AKT3 (113413278): RAC-gamma serine/threonine-protein kinase isoform X1 [K04456; EC 2.7.11.1]
* AKT1 (113413668): RAC-alpha serine/threonine-protein kinase [K04456; EC 2.7.11.1]
* AKT2 (113425569): RAC-beta serine/threonine-protein kinase isoform X1 [K04456; EC 2.7.11.1]
* CCND1 (113410261): G1/S-specific cyclin-D1 [K04503]
* RHOA (113415769): transforming protein RhoA [K04513]
* 113422967: transforming protein RhoA-like [K04513]
* ROCK1 (113413762): rho-associated protein kinase 1 [K04514; EC 2.7.11.39]
* THBS2 (113413345): thrombospondin-2 [K04659]
* THBS4 (113413938): thrombospondin-4 [K04659]
* COMP (113425462): cartilage oligomeric matrix protein [K04659]
* THBS3 (113429206): thrombospondin 2/3/4/5 [K04659]
* XIAP (113416733): E3 ubiquitin-protein ligase XIAP isoform X1 [K04725; EC 2.3.2.27]
* ERBB2 (113420001): receptor tyrosine-protein kinase erbB-2 [K05083; EC 2.7.10.1]
* IGF1R (113415602): insulin-like growth factor 1 receptor isoform X1 [K05087; EC 2.7.10.1]
* PDGFRB (113424511): platelet-derived growth factor receptor beta [K05089; EC 2.7.10.1]
* FLT1 (113416918): vascular endothelial growth factor receptor 1 [K05096; EC 2.7.10.1]
* 113419295: vascular endothelial growth factor receptor kdr-like [K05096; EC 2.7.10.1]
* FLT4 (113424522): vascular endothelial growth factor receptor 3 [K05097; EC 2.7.10.1]
* KDR (113422759): vascular endothelial growth factor receptor 2 [K05098; EC 2.7.10.1]
* MET (113413069): hepatocyte growth factor receptor [K05099; EC 2.7.10.1]
* VEGFA (113420948): vascular endothelial growth factor A isoform X1 [K05448]
* VEGFB (113429702): vascular endothelial growth factor A [K05448]
* VEGFC (113411878): vascular endothelial growth factor C [K05449]
* PDGFD (113417310): platelet-derived growth factor D isoform X1 [K05450]
* PDGFC (113417441): platelet-derived growth factor C [K05450]
* IGF1 (113432811): insulin-like growth factor I isoform X1 [K05459]
* HGF (113412333): hepatocyte growth factor isoform X1 [K05460]
* LAMC1 (113413175): laminin subunit gamma-1 [K05635]
* LAMB1 (113418352): laminin, beta 1 [K05636]
* LAMA2 (113411266): laminin subunit alpha-2 [K05637]
* LAMA1 (113414809): laminin subunit alpha-1 [K05637]
* ACTG1 (113417391): actin, cytoplasmic 2 [K05692]
* 113429080: actin, cytoplasmic 1 [K05692]
* 113431096: actin, clone 302-like [K05692]
* ACTN1 (113414305): alpha-actinin-1 isoform X1 [K05699]
* ACTN4 (113425829): alpha-actinin-4 [K05699]
* VCL (113416359): vinculin [K05700]
* FYN (113411559): tyrosine-protein kinase Fyn isoform X1 [K05703; EC 2.7.10.2]
* SRC (113410464): proto-oncogene tyrosine-protein kinase Src isoform X1 [K05704; EC 2.7.10.2]
* FN1 (113415656): fibronectin isoform X1 [K05717]
* ITGB1 (113415014): integrin beta-1 [K05719]
* PTK2 (113422691): focal adhesion kinase 1 [K05725; EC 2.7.10.2]
* BCAR1 (113420290): breast cancer anti-estrogen resistance 1 [K05726]
* VAV3 (113414719): guanine nucleotide exchange factor VAV [K05730]
* VAV1 (113419931): guanine nucleotide exchange factor VAV [K05730]
* VAV2 (113427337): guanine nucleotide exchange factor VAV [K05730]
* ARHGAP35 (113428073): glucocorticoid receptor DNA-binding factor 1 [K05732]
* PAK3 (113419284): serine/threonine-protein kinase PAK 3 [K05733; EC 2.7.11.1]
* PAK4 (113426469): serine/threonine-protein kinase PAK 4 isoform X1 [K05734; EC 2.7.11.1]
* PAK6 (113410124): serine/threonine-protein kinase PAK 6 [K05735; EC 2.7.11.1]
* PAK5 (113412664): serine/threonine-protein kinase PAK 5 [K05736; EC 2.7.11.1]
* DIAPH1 (113422325): protein diaphanous homolog 1 [K05740]
* PXN (113423301): paxillin [K05760]
* COL1A1 (113413442): collagen alpha-1(I) chain isoform X1 [K06236]
* COL1A2 (113417338): collagen alpha-2(I) chain [K06236]
* COL4A4 (113409926): collagen alpha-4(IV) chain [K06237]
* COL4A3 (113410222): collagen alpha-3(IV) chain [K06237]
* COL4A5 (113416596): collagen alpha-5(IV) chain [K06237]
* COL4A6 (113416617): collagen alpha-6(IV) chain [K06237]
* COL4A1 (113419534): collagen alpha-1(IV) chain [K06237]
* COL4A2 (113419535): collagen alpha-2(IV) chain [K06237]
* COL6A3 (113419560): collagen alpha-3(VI) chain [K06238]
* COL6A1 (113419565): collagen alpha-1(VI) chain [K06238]
* COL6A2 (113419566): collagen alpha-2(VI) chain isoform X1 [K06238]
* COL6A6 (113421378): LOW QUALITY PROTEIN: collagen alpha-6(VI) chain [K06238]
* LAMA5 (113410484): LOW QUALITY PROTEIN: laminin subunit alpha-5 [K06240]
* LAMA3 (113413810): laminin subunit alpha-3 [K06240]
* LAMA4 (113411449): laminin subunit alpha-4 [K06241]
* 113421963: laminin, beta 2 [K06243]
* LAMB2 (113421966): laminin subunit beta-2 [K06243]
* LAMB3 (113417017): laminin subunit beta-3 [K06244]
* LAMB4 (113418400): laminin subunit beta-4 [K06245]
* LAMC2 (113413176): laminin subunit gamma-2 [K06246]
* LAMC3 (113424126): laminin subunit gamma-3 [K06247]
* CHAD (113412035): chondroadherin [K06248]
* RELN (113418405): reelin [K06249; EC 3.4.21.-]
* VTN (113428462): vitronectin [K06251]
* VTN (113431533): vitronectin [K06251]
* TNN (113413095): tenascin-N [K06252]
* TNR (113413116): tenascin-R [K06252]
* TNC (113424709): tenascin [K06252]
* TNXB (113427698): tenascin [K06252]
* IBSP (113415278): bone sialoprotein 2 [K06253]
* PPP1CA (113410870): serine/threonine-protein phosphatase PP1-alpha catalytic subunit [K06269; EC 3.1.3.16]
* PPP1CB (113421356): serine/threonine-protein phosphatase PP1-beta catalytic subunit isoform X1 [K06269; EC 3.1.3.16]
* PPP1CC (113424903): serine/threonine-protein phosphatase PP1-gamma catalytic subunit isoform X1 [K06269; EC 3.1.3.16]
* PPP1R12A (113412228): protein phosphatase 1 regulatory subunit 12A [K06270]
* TLN2 (113421581): talin-2 [K06271]
* TLN1 (113423536): talin-1 isoform X1 [K06271]
* ILK (113426068): integrin-linked protein kinase [K06272; EC 2.7.11.1]
* ZYX (113424473): zyxin isoform X1 [K06273]
* VASP (113426473): vasodilator-stimulated phosphoprotein isoform X1 [K06274]
* PARVA (113410314): alpha-parvin [K06275]
* PARVB (113418635): beta-parvin isoform X1 [K06275]
* PDPK1 (113422560): 3-phosphoinositide-dependent protein kinase 1 isoform X1 [K06276; EC 2.7.11.1]
* CAV1 (113413004): caveolin 1 [K06278]
* ITGA2B (113422604): integrin alpha-IIb [K06476]
* ITGA1 (113411423): integrin alpha-1 [K06480]
* ITGA2 (113411426): integrin alpha-2 isoform X1 [K06481]
* ITGA3 (113413449): integrin alpha-3 [K06482]
* ITGA4 (113412433): integrin alpha-4 [K06483]
* ITGA5 (113416112): integrin alpha-5 [K06484]
* ITGA6 (113418690): integrin alpha-6 [K06485]
* ITGAV (113412421): integrin alpha-V isoform X1 [K06487]
* ITGB3 (113422071): integrin beta-3 [K06493]
* ITGB4 (113412075): integrin beta-4 isoform X1 [K06525]
* ITGA7 (113420736): integrin alpha-7 [K06583]
* ITGA8 (113421139): integrin alpha-8 [K06584]
* ITGA9 (113419916): integrin alpha-9 [K06585]
* ITGA10 (113424664): integrin alpha-10 [K06586]
* ITGA11 (113425680): integrin alpha-11 [K06587]
* ITGB5 (113410750): integrin beta-5 [K06588]
* ITGB6 (113416505): integrin beta-6 [K06589]
* 113416559: integrin beta 6 [K06589]
* ITGB8 (113418883): integrin beta-8 isoform X1 [K06591]
* RAP1B (113412267): ras-related protein Rap-1b [K07836]
* RAC2 (113432756): ras-related C3 botulinum toxin substrate 2 [K07860]
* RAC3 (113412010): ras-related C3 botulinum toxin substrate 3 [K07861]
* COL9A1 (113410521): collagen alpha-1(IX) chain [K08131]
* COL9A2 (113416018): collagen alpha-2(IX) chain [K08131]
* COL9A3 (113422460): collagen alpha-3(IX) chain [K08131]
* CCND3 (113418146): G1/S-specific cyclin-D3 [K10152]
* MYL2 (113424905): myosin regulatory light chain 2, ventricular/cardiac muscle isoform [K10351]
* PPP1R12B (113420792): protein phosphatase 1 regulatory subunit 12B [K12329]
* MYL5 (113415528): myosin light chain 5 [K12753]
* MYL7 (113414478): myosin regulatory light chain 2, atrial isoform [K12754]
* MYL9 (113421339): myosin regulatory light polypeptide 9 [K12755]
* MYL10 (113415093): myosin regulatory light chain 10 [K12756]
* 113414819: myosin regulatory light chain 2, smooth muscle minor isoform isoform X1 [K12757]
* MYL11 (113421724): myosin regulatory light chain 2, skeletal muscle isoform [K12758]
* 113426695: myosin regulatory light chain 2, skeletal muscle isoform-like isoform X1 [K12758]
* CAV2 (113413070): caveolin 2 [K12958]
* 113417705: caveolin 2 [K12958]
* 113417704: caveolin 3 [K12959]
* ARHGAP5 (113410090): Rho GTPase-activating protein 5 [K13709]
* 113417299: baculoviral IAP repeat-containing protein 3-like [K16060]
* THBS1 (113410120): thrombospondin-1 [K16857]
* PGF (113409940): placenta growth factor isoform X1 [K16859]
* PDGFB (113432717): platelet-derived growth factor subunit B [K17386]
* ROCK2 (113416441): rho-associated protein kinase 2 [K17388; EC 2.7.11.39]
* SHC2 (113425094): SHC-transforming protein 2 [K17447]
* SHC3 (113414290): SHC-transforming protein 3 [K17448]
* SHC4 (113418294): SHC-transforming protein 4 isoform X1 [K17449]
* PPP1R12C (113418524): protein phosphatase 1 regulatory subunit 12C [K17457]
* PRKCB (113423120): protein kinase C beta type [K19662; EC 2.7.11.13]
* PRKCG (113418514): protein kinase C gamma type [K19663; EC 2.7.11.13]
* COL2A1 (113416185): collagen alpha-1(II) chain [K19719]
* EMP1 (113432456): epithelial membrane protein 1 [K26255]
* EMP2 (113422373): epithelial membrane protein 2 [K26256]
* FLNB (113418747): filamin-B isoform X1 [K27392]
